Folate biosynthesis in Nibricoccus aquaticus HZ-65

Genome GCF_002310495.1 (Verrucomicrobiota); 7 of 9 orthologous groups present.

- FolE2, GTP cyclohydrolase II (COG1469; EC 3.5.4.16): CMV30_RS10510 (WP_096055983.1, 325 aa)
  GTP + H2O = 7,8-dihydroneopterin 3'-triphosphate + formate + H(+)
- NIF3, GTP cyclohydrolase II (COG0327; EC 3.5.4.16): CMV30_RS03110 (WP_096054665.1, 250 aa)
  GTP + H2O = 7,8-dihydroneopterin 3'-triphosphate + formate + H(+)
- FolB, Dihydroneopterin aldolase (COG1539; EC 4.1.2.25): CMV30_RS11820 (WP_096056217.1, 121 aa)
  7,8-dihydroneopterin = 6-hydroxymethyl-7,8-dihydropterin + glycolaldehyde
- FolK, 7,8-dihydro-6-hydroxymethylpterin-pyrophosphokinase (COG0801; EC 2.7.6.3): CMV30_RS11825 (WP_217494382.1, 171 aa)
  6-hydroxymethyl-7,8-dihydropterin + ATP = (7,8-dihydropterin-6-yl)methyl diphosphate + AMP + H(+)
- FolP, Dihydropteroate synthase (COG0294; EC 2.5.1.15): CMV30_RS11815 (WP_096056216.1, 306 aa)
  (7,8-dihydropterin-6-yl)methyl diphosphate + 4-aminobenzoate = 7,8-dihydropteroate + diphosphate
- FolC, Folylpolyglutamate synthase/Dihydrofolate synthase (COG0285; EC 6.3.2.12;EC 6.3.2.17): CMV30_RS16210 (WP_096056992.1, 435 aa)
  7,8-dihydropteroate + L-glutamate + ATP = 7,8-dihydrofolate + ADP + phosphate + H(+); (6S)-5,6,7,8-tetrahydrofolyl-(gamma-L-Glu)(n) + L-glutamate + ATP = (6S)-5,6,7,8-tetrahydrofolyl-(gamma-L-Glu)(n+1) + ADP + phosphate + H(+)
- FolA, Dihydrofolate reductase (COG0262; EC 1.5.1.3): CMV30_RS14165 (WP_096056648.1, 185 aa), CMV30_RS18375 (WP_096057385.1, 175 aa)
  (6S)-5,6,7,8-tetrahydrofolate + NADP(+) = 7,8-dihydrofolate + NADPH + H(+)
Not found in this genome: FolE (COG0302), PhoA (COG1785)
